Tryptophan metabolism - Saxibacter everestensis
KEGG pathway sevr00380
Organism: Saxibacter everestensis (Prokaryotes > Bacteria > Actinomycetota > Saxibacter)
The steps and any description are KEGG's general ones. This genome's genes are matched to them by orthology.
Class: Metabolism > Amino acid metabolism

[Reactions]
* L-Tryptophan => L-Formylkynurenine. L-Tryptophan + Oxygen <=> L-Formylkynurenine (R00678, EC 1.13.11.11). Catalysed by tryptophan 2,3-dioxygenase: kynA (LWF01_03385).
* 3-Hydroxy-L-kynurenine => 3-Hydroxyanthranilate. 3-Hydroxy-L-kynurenine + H2O <=> 3-Hydroxyanthranilate + L-Alanine (R02668, EC 3.7.1.3). Catalysed by kynureninase: kynU (LWF01_03390).
* 2-Amino-3-carboxymuconate semialdehyde => 2-Aminomuconate semialdehyde. 2-Amino-3-carboxymuconate semialdehyde <=> 2-Aminomuconate semialdehyde + CO2 (R04323, EC 4.1.1.45). Catalysed by aminocarboxymuconate-semialdehyde decarboxylase: LWF01_17680.
* 3-Hydroxyanthranilate => Cinnavalininate. 2 3-Hydroxyanthranilate + 4 Oxygen <=> Cinnavalininate + 2 Superoxide + 2 Hydrogen peroxide + 2 H+ (R02670, EC 1.11.1.6). Catalysed by catalase: LWF01_05105.
* Indole-3-acetaldehyde => Indole-3-acetate. Indole-3-acetaldehyde + NAD+ + H2O <=> Indole-3-acetate + NADH + H+ (R02678, EC 1.2.1.3). Catalysed by aldehyde dehydrogenase (NAD+): LWF01_01105, LWF01_01310, LWF01_02155.
* (Indol-3-yl)acetamide => Indole-3-acetate. (Indol-3-yl)acetamide + H2O <=> Indole-3-acetate + Ammonia (R03096, EC 3.5.1.4, 3.5.1.-). Catalysed by amidase: LWF01_00605, LWF01_10375, LWF01_12980, LWF01_16610, LWF01_18400; indoleacetamide hydrolase: LWF01_09235.
* L-Formylkynurenine => Formylanthranilate. L-Formylkynurenine + H2O <=> Formylanthranilate + L-Alanine (R03936, EC 3.7.1.3). Catalysed by kynureninase: kynU.
* L-Kynurenine => Anthranilate. L-Kynurenine + H2O <=> Anthranilate + L-Alanine (R00987, EC 3.7.1.3). Catalysed by kynureninase: kynU.
* 3-Hydroxykynurenamine => 4,8-Dihydroxyquinoline. 3-Hydroxykynurenamine + Oxygen <=> 4,8-Dihydroxyquinoline + Ammonia + Hydrogen peroxide (R04907, EC 1.4.3.4). Catalysed by monoamine oxidase: LWF01_15740.
* 2-Oxoadipate => Glutaryl-CoA. 2-Oxoadipate + CoA + NAD+ <=> Glutaryl-CoA + CO2 + NADH + H+ (R01933, EC 1.2.1.-). Catalysed by dihydrolipoyl dehydrogenase: lpdA (LWF01_06965).
* Glutaryl-CoA => Crotonoyl-CoA. Glutaryl-CoA + Electron-transferring flavoprotein <=> Crotonoyl-CoA + Reduced electron-transferring flavoprotein + CO2 (R02488, EC 1.3.8.6). Catalysed by glutaryl-CoA dehydrogenase: LWF01_00890, LWF01_06195.
* Crotonoyl-CoA => (S)-3-Hydroxybutanoyl-CoA. (S)-3-Hydroxybutanoyl-CoA <=> Crotonoyl-CoA + H2O (R03026, EC 4.2.1.17). Catalysed by enoyl-CoA hydratase: LWF01_11845.
* Acetoacetyl-CoA => Acetyl-CoA. 2 Acetyl-CoA <=> CoA + Acetoacetyl-CoA (R00238, EC 2.3.1.9). Catalysed by acetyl-CoA C-acetyltransferase: LWF01_07995, LWF01_09955, LWF01_17765.
* 5-Hydroxykynurenamine => 4,6-Dihydroxyquinoline. 5-Hydroxykynurenamine + H2O + Oxygen <=> 4,6-Dihydroxyquinoline + Ammonia + Hydrogen peroxide + H2O (R04908, EC 1.4.3.4). Catalysed by monoamine oxidase: LWF01_15740.
* Serotonin => 5-Hydroxyindoleacetaldehyde. Serotonin + H2O + Oxygen <=> 5-Hydroxyindoleacetaldehyde + Ammonia + Hydrogen peroxide (R02908, EC 1.4.3.4). Catalysed by monoamine oxidase: LWF01_15740.
* 5-Hydroxyindoleacetaldehyde => 5-Hydroxyindoleacetate. 5-Hydroxyindoleacetaldehyde + NAD+ + H2O <=> 5-Hydroxyindoleacetate + H+ + NADH (R04903, EC 1.2.1.3). Catalysed by aldehyde dehydrogenase (NAD+): LWF01_01105, LWF01_01310, LWF01_02155.
* Tryptamine => Indole-3-acetaldehyde. Tryptamine + H2O + Oxygen <=> Indole-3-acetaldehyde + Ammonia + Hydrogen peroxide (R02173, EC 1.4.3.4). Catalysed by monoamine oxidase: LWF01_15740.
